# Amino acid metabolism > biosynthesis > aspartate family > aspartate-derived amino acids > methionine > salvage pathway > methylthioadenosine nucleosidase (MTN)

Organism: Oryza brachyantha
Source: MapMan bin assignment (PLAZA 5.0)

Genes assigned to this bin (1):
- LOC102702761 (5'-methylthioadenosine/S-adenosylhomocysteine nucleosidase-like)

Identifier: 4.1.2.2.6.4.1
Parent bin: Amino acid metabolism > biosynthesis > aspartate family > aspartate-derived amino acids > methionine > salvage pathway
